Fructose and Mannose Degradation (SMP0087197, PW088216)

Organism: Bos taurus
Category: Metabolite Pathway / Metabolic
Propagated by homology from SMP0000064

Summary:
Fructose and mannose are monosaccharides that can be found in many foods. Fructose can join with glucose to form sucrose. Mannose can be converted to glucose. Both may be used as food sweeteners. Fructose is well absorbed, especially in the presence of glucose. Fructose causes less of an insulin response compared to glucose and thus may be a preferred sugar for diabetics. In contrast to fructose, humans do not metabolize mannose well with the majority of it being excreted unchanged. Mannose in the urine can be beneficial in treating urinary tract infections caused be E. coli. However, mannose can be detrimental to humans by causing diabetic complications.

Steps:
1. D-Mannose 1-phosphate <=> Mannose 6-phosphate; catalyst: Phosphomannomutase 1 (PMM2); EC 5.4.2.8; in Cytoplasm
2. Mannose 6-phosphate <=> Fructose 6-phosphate; catalyst: Mannose-6-phosphate isomerase (MPI); EC 5.3.1.8; in Cytoplasm
3. Adenosine triphosphate + Fructose 6-phosphate => Fructose 1,6-bisphosphate + Adenosine diphosphate; catalyst: 6-phosphofructokinase, liver type (PFKL); EC 2.7.1.11; in Cytoplasm
4. Fructose 1,6-bisphosphate <=> D-Glyceraldehyde 3-phosphate + Dihydroxyacetone phosphate; catalyst: Fructose-bisphosphate aldolase B (ALDOB); EC 4.1.2.13; in Cytoplasm
5. Dihydroxyacetone phosphate <=> D-Glyceraldehyde 3-phosphate; catalyst: Triosephosphate isomerase (TPI1); EC 5.3.1.1; in Cytoplasm
6. Fructose 1,6-bisphosphate + Water => Phosphate + Fructose 6-phosphate; catalyst: Fructose-1,6-bisphosphatase 1 (FBP1); EC 3.1.3.11; in Cytoplasm
7. Adenosine triphosphate + D-Mannose => Mannose 6-phosphate + Adenosine diphosphate; catalyst: Hexokinase-1 (HK1); EC 2.7.1.1; in Mitochondrion
8. Water + β-D-Fructose 2-phosphate => D-Fructose + Phosphoric acid; catalyst: 14 kDa phosphohistidine phosphatase (PHPT1); EC 3.1.3.-; in Cytoplasm
9. Adenosine triphosphate + D-Fructose => Adenosine diphosphate + Fructose 6-phosphate; catalyst: Hexokinase-1 (HK1); EC 2.7.1.1; in Mitochondrion
10. Adenosine triphosphate + D-Fructose => Fructose 1-phosphate + Adenosine diphosphate; catalyst: Ketohexokinase (KHK); EC 2.7.1.3; in Cytoplasm
11. Fructose 1-phosphate <=> Glyceraldehyde + Dihydroxyacetone phosphate; catalyst: Fructose-bisphosphate aldolase A (ALDOB); EC 4.1.2.13; in Cytoplasm
12. Sorbitol + NAD <=> NADH + D-Fructose; catalyst: Sorbitol dehydrogenase (SORD); EC 1.1.1.14; in Cytoplasm
13. Sorbitol + NADP <=> α-D-Glucose + NADPH; catalyst: Aldose reductase (AKR1B1); EC 1.1.1.21; in Cytoplasm
14. Water + D-Fructose 2,6-bisphosphate => Phosphate + Fructose 6-phosphate; catalyst: 6-phosphofructo-2-kinase/fructose-2,6-bisphosphatase 1 (PFKFB1); in Cytoplasm
15. L-Fucose + Adenosine triphosphate => Fucose 1-phosphate + Adenosine diphosphate; catalyst: FUK protein (FCSK); EC 2.7.1.52; in Cytoplasm
16. Fucose 1-phosphate + Guanosine triphosphate <=> GDP-L-fucose + Pyrophosphate; catalyst: Fucose-1-phosphate guanylyltransferase (FPGT); EC 2.7.7.30; in Cytoplasm
17. GDP-L-fucose + NADP <=> GDP-4-Dehydro-6-deoxy-D-mannose + NADPH; catalyst: GDP-L-fucose synthase (TSTA3); EC 1.1.1.271; in Cytoplasm
18. D-Mannose 1-phosphate + Guanosine triphosphate => Guanosine diphosphate mannose + Pyrophosphate; catalyst: Mannose-1-phosphate guanyltransferase beta (GMPPB); EC 2.7.7.13; in Cytoplasm
19. Guanosine diphosphate mannose => GDP-4-Dehydro-6-deoxy-D-mannose + Water; catalyst: dTDP-D-glucose 4,6-dehydratase (TGDS); EC 4.2.1.47; in Cytoplasm

Linked pathways:
Amino Sugar Metabolism (SMP0000045) via Fructose 6-phosphate; Galactose Metabolism (SMP0000043) via α-D-Glucose; Glycolysis (SMP0000040) via Fructose 6-phosphate, Dihydroxyacetone phosphate

Proteins:
Hexokinase-1 (HK1, P27595); FUK protein (FCSK, A6QP44); Fucose-1-phosphate guanylyltransferase (FPGT, E1B9U5); Tissue specific transplantation antigen P35B (TSTA3, F1MM38); Triosephosphate isomerase (TPI1, Q5E956); Ketohexokinase (KHK, E1BQ33); 6-phosphofructo-2-kinase/fructose-2,6-bisphosphatase 1 (PFKFB1, P49872); Mannose-6-phosphate isomerase (MPI, Q3SZI0); 14 kDa phosphohistidine phosphatase (PHPT1, Q32PA4); Phosphomannomutase 2 (PMM2, Q3SZJ9); ATP-dependent 6-phosphofructokinase, liver type (PFKL, A1A4J1); Fructose-1,6-bisphosphatase 1 (FBP1, Q3SZB7); Mannose-1-phosphate guanyltransferase beta (GMPPB, Q2YDJ9); dTDP-D-glucose 4,6-dehydratase (TGDS, A6QLW2); Fructose-bisphosphate aldolase B (ALDOB, Q3T0S5); Sorbitol dehydrogenase (SORD, Q0II66); Aldose reductase (AKR1B1, P16116)

Metabolites:
Adenosine diphosphate; Adenosine triphosphate; D-Fructose; D-Fructose 2,6-bisphosphate; D-Glyceraldehyde 3-phosphate; D-Mannose; D-Mannose 1-phosphate; Dihydroxyacetone phosphate; Fructose 1,6-bisphosphate; Fructose 1-phosphate; Fructose 6-phosphate; Fucose 1-phosphate; GDP-4-Dehydro-6-deoxy-D-mannose; GDP-L-fucose; Glyceraldehyde; Guanosine diphosphate mannose; Guanosine triphosphate; L-Fucose; Mannose 6-phosphate; NAD; NADH; NADP; NADPH; Phosphate; Phosphoric acid; Pyrophosphate; Sorbitol; Water; α-D-Glucose; β-D-Fructose 2-phosphate

References:
PMID 2105951, PMID 16305752, PMID 19393038, PMID 9143345, PMID 2719857, PMID 1783373, PMID 1654864